MapMan bin: Lipid metabolism > fatty acid biosynthesis > endoplasmic reticulum-localized fatty acid elongase (FAE) system
Species: Oropetium thomaeum
Database: MapMan bin assignment (PLAZA 5.0)
Identifier: 5.1.6
Parent bin: Lipid metabolism > fatty acid biosynthesis
Child terms with annotated genes: Lipid metabolism > fatty acid biosynthesis > endoplasmic reticulum-localized fatty acid elongase (FAE) system > fatty acid elongation complex (37); Lipid metabolism > fatty acid biosynthesis > endoplasmic reticulum-localized fatty acid elongase (FAE) system > very long chain fatty acid elongation (1)

Lipid metabolism > fatty acid biosynthesis > endoplasmic reticulum-localized fatty acid elongase (FAE) system > fatty acid elongation complex (37):
Ot_Chr1_g04096 Ot_Chr1_g04605 Ot_Chr1_g09577 Ot_Chr1_g18863 Ot_Chr1_g19893 Ot_Chr1_gn30679 Ot_Chr1_gn30890 Ot_Chr1_gn31635 Ot_Chr2_g06641 Ot_Chr2_g16029 Ot_Chr2_g16031 Ot_Chr2_g16033 Ot_Chr2_g17525 Ot_Chr2_gn32418 Ot_Chr2_gn32419 Ot_Chr2_gn32420 Ot_Chr2_gn32421 Ot_Chr2_gn32422 Ot_Chr2_gn32454 Ot_Chr2_gn33317 Ot_Chr3_g07125 Ot_Chr3_g07127 Ot_Chr3_g25471 Ot_Chr3_gn33747 Ot_Chr3_gn33750
Ot_Chr3_gn34004 Ot_Chr4_g00164 Ot_Chr4_g00279 Ot_Chr4_g00533 Ot_Chr4_g00681 Ot_Chr4_g08090 Ot_Chr4_g19705 Ot_Chr4_gn34937 Ot_Chr5_g03813 Ot_Chr5_g03849 Ot_Chr5_gn36521 Ot_Chr6_g22827

Lipid metabolism > fatty acid biosynthesis > endoplasmic reticulum-localized fatty acid elongase (FAE) system > very long chain fatty acid elongation (1):
Ot_Chr6_g01657
